NAD(+) biosynthesis in Hathewaya proteolytica DSM 3090

Class: Cofactor biosynthesis. Proteins placed by automatic annotation (unreviewed entries).

Sub-pathway: iminoaspartate from L-aspartate (oxidase route)
Step 1 of 1: L-aspartate oxidase (EC 1.4.3.16). Genes: SAMN02745248_02551 (A0A1M6SHF3)
  L-aspartate + O2 = iminosuccinate + H2O2 [RHEA:25876]

Sub-pathway: nicotinate D-ribonucleotide from nicotinate
Step 1 of 1: nicotinate phosphoribosyltransferase (EC 6.3.4.21). Genes: SAMN02745248_00749 (A0A1M6LGE2)
  5-phospho-alpha-D-ribose 1-diphosphate + nicotinate + ATP + H2O = nicotinate beta-D-ribonucleotide + ADP + phosphate + diphosphate [RHEA:36163]

Sub-pathway: nicotinate D-ribonucleotide from quinolinate
Step 1 of 1: nicotinate-nucleotide diphosphorylase (carboxylating) (EC 2.4.2.19). Genes: SAMN02745248_02550 (A0A1M6SHA6)
  nicotinate beta-D-ribonucleotide + CO2 + diphosphate = quinolinate + 5-phospho-alpha-D-ribose 1-diphosphate + 2 H(+) [RHEA:12733]

Sub-pathway: deamido-NAD(+) from nicotinate D-ribonucleotide
Step 1 of 1: nicotinate-nucleotide adenylyltransferase (EC 2.7.7.18). Genes: nadD (SAMN02745248_00210, A0A1M6JJ63)
  nicotinate beta-D-ribonucleotide + ATP + H(+) = deamido-NAD(+) + diphosphate [RHEA:22860]

Sub-pathway: NAD(+) from deamido-NAD(+) (L-Gln route)
Step 1 of 1: NAD(+) synthase (glutamine-hydrolyzing) (EC 6.3.5.1). Genes: nadE (SAMN02745248_01998, A0A1M6QEY3)
  deamido-NAD(+) + L-glutamine + ATP + H2O = L-glutamate + AMP + diphosphate + NAD(+) + H(+) [RHEA:24384]

Not placed at a step:
Other members. Genes: SAMN02745248_02552 (A0A1M6SI34)
